Vitamins and Cofactor Biosynthesis in Citreicella marina DSM 26424
Subsystem of EMBL GEMs Citreicella marina DSM 26424, a genome-scale metabolic model of Citreicella marina DSM 26424. It holds 3 reactions and 3 genes.
The model file names no subsystems; reactions are grouped by the subsystem or pathway that their identifiers have in BiGG, VMH, KEGG or MetaCyc, so a group may be only a fragment of its pathway.

1. Acyl Carrier Protein Synthase, EC 3.6.1.-
   Coenzyme A + H2O → 2 H+ + Pantetheine 4'-phosphate + Adenosine 3',5'-bisphosphate  (cytosol)
   Genes: WP_089847543.1

2. Oxygen Independent coproporphyrinogen-III oxidase
   2 S-Adenosyl-L-methionine + Coproporphyrinogen III + 2 Nicotinamide adenine dinucleotide phosphate - reduced + 2 Ferredoxin (oxidized form 4:2) → 2 CO2 + 2 5'-Deoxyadenosine + 2 H+ + 2 L-Methionine + 2 Nicotinamide adenine dinucleotide phosphate + Protoporphyrinogen IX + 2 Ferredoxin (reduced form 4:2)  (cytosol)
   Genes: WP_089847514.1

3. Phosphopantothenate-cysteine ligase, EC 6.3.2.5
   D-4'-Phosphopantothenate + CTP + L-Cysteine → N-((R)-4-Phosphopantothenoyl)-L-cysteine + CDP + H+ + Phosphate  (cytosol)
   Genes: WP_089845771.1